Organism: Sorghum bicolor
Source: MapMan bin assignment (PLAZA 5.0)

Steroid 22-alpha-hydroxylase (1):
- LOC8056846 (cytochrome P450 90B2)

Steroid 3-dehydrogenase (1):
LOC8085636

Steroid 5-alpha-reductase (1):
LOC8058917

3-epi-6-deoxocathasterone 23-monooxygenase (2):
LOC8055723, LOC8082830

6-deoxocastasterone 6-oxidase (1):
LOC8062533

MapMan bin: Phytohormone action > brassinosteroid > biosynthesis
Identifier: 11.3.1
Parent bin: Phytohormone action > brassinosteroid
Child terms with annotated genes: Phytohormone action > brassinosteroid > biosynthesis > steroid 22-alpha-hydroxylase (DWF4) (1); Phytohormone action > brassinosteroid > biosynthesis > steroid 3-dehydrogenase (CPD) (1); Phytohormone action > brassinosteroid > biosynthesis > steroid 5-alpha-reductase (DET2) (1); Phytohormone action > brassinosteroid > biosynthesis > 3-epi-6-deoxocathasterone 23-monooxygenase (2); Phytohormone action > brassinosteroid > biosynthesis > 6-deoxocastasterone 6-oxidase (BR6OX) (1)
